Ubiquitin mediated proteolysis - Trachymyrmex septentrionalis
KEGG pathway tsep04120
Organism: Trachymyrmex septentrionalis (Eukaryotes > Animals > Insects > Hymenoptera)
Genes are placed on KEGG's reference pathway by orthology. The organism may not use every step.
Only part of this genome's gene assignments is listed here.
Class: Genetic Information Processing > Folding, sorting and degradation

[Genes]
108746611: ubiquitin-conjugating enzyme E2 R [K02207; EC 2.3.2.23]
RpL40 (108756681): ubiquitin-large subunit ribosomal protein L40e [K02927]
RpS27A (108753252): ubiquitin-small subunit ribosomal protein S27Ae [K02977]
SkpA (108752450): S-phase kinase-associated protein 1 [K03094]
108747558: TNF receptor-associated factor 6 [K03175; EC 2.3.2.27]
Uba1 (108746900): ubiquitin-activating enzyme E1 [K03178; EC 6.2.1.45]
Cul1 (108753431): cullin 1 [K03347]
shtd (108756462): anaphase-promoting complex subunit 1 [K03348]
morula (108748702): anaphase-promoting complex subunit 2 [K03349]
Cdc27 (108750807): anaphase-promoting complex subunit 3 [K03350]
ida (108751393): anaphase-promoting complex subunit 5 [K03352]
Cdc16 (108752242): anaphase-promoting complex subunit 6 [K03353]
APC7 (108745775): anaphase-promoting complex subunit 7 [K03354]
Cdc23 (108751936): anaphase-promoting complex subunit 8 [K03355]
APC10 (108749352): anaphase-promoting complex subunit 10 [K03357]
108751327: anaphase-promoting complex subunit 12 [K03359]
slmb (108748363): F-box and WD-40 domain protein 1/11 [K03362]
fzy (108755763): cell division cycle 20, cofactor of APC complex [K03363]
Roc1a (108752494): E3 ubiquitin-protein ligase RBX1 [K03868; EC 2.3.2.32]
Cul3 (108753693): cullin 3 [K03869]
Cul2 (108753582): cullin 2 [K03870]
108750483: von Hippel-Lindau disease tumor supressor [K03871]
EloC (108751363): elongin-C [K03872]
Skp2 (108748982): F-box and leucine-rich repeat protein 1 (S-phase kinase-associated protein 2) [K03875]
108749407: E3 ubiquitin-protein ligase SIAH1 [K04506; EC 2.3.2.27]
Ubc10 (108753692): ubiquitin-conjugating enzyme E2 L3 [K04552; EC 2.3.2.23]
108756467: ubiquitin-conjugating enzyme E2 J2 [K04554; EC 2.3.2.23]
Ubc7 (108748942): ubiquitin-conjugating enzyme E2 G2 [K04555; EC 2.3.2.23]
park (108745765): parkin [K04556; EC 2.3.2.31]
Ubc4 (108746160): ubiquitin-conjugating enzyme (huntingtin interacting protein 2) [K04649; EC 2.3.2.23]
Smurf (108751652): E3 ubiquitin ligase SMURF1/2 [K04678; EC 2.3.2.26]
Su(var)2-10 (108753218): E3 SUMO-protein ligase PIAS1 [K04706; EC 2.3.2.-]
Cbl (108745347): E3 ubiquitin-protein ligase CBL [K04707; EC 2.3.2.27]
Su(dx) (108752772): NEDD4-like E3 ubiquitin-protein ligase WWP1 [K05633; EC 2.3.2.26]
vih (108756887): ubiquitin-conjugating enzyme E2 C [K06688; EC 2.3.2.23]
eff (108753838): ubiquitin-conjugating enzyme E2 D [K06689; EC 2.3.2.23]
RhoBTB (108748370): rho-related BTB domain-containing protein 1 isoform X1 [K07868]
108754509: polyubiquitin [K08770]
STUB1 (108748535): STIP1 homology and U-box containing protein 1 [K09561; EC 2.3.2.27]
108753782: E3 ubiquitin-protein ligase RFWD2 [K10143; EC 2.3.2.27]
Rchy1 (108747109): RING finger and CHY zinc finger domain-containing protein 1 [K10144; EC 2.3.2.27]
ago (108750727): F-box and WD-40 domain protein 7 [K10260]
Keap1 (108747471): kelch-like protein 19 [K10456]
abo (108750454): de-etiolated-1 [K10571]
Ube2g1 (108745536): ubiquitin-conjugating enzyme E2 G1 [K10575; EC 2.3.2.23]
UbcE2H (108751855): ubiquitin-conjugating enzyme E2 H [K10576; EC 2.3.2.23]
108756719: ubiquitin-conjugating enzyme E2 J1 [K10578; EC 2.3.2.23]
UbcE2M (108754427): ubiquitin-conjugating enzyme E2 M [K10579; EC 2.3.2.34]
108755733: ubiquitin-conjugating enzyme E2 N [K10580; EC 2.3.2.23]
108750371: ubiquitin-conjugating enzyme E2 O [K10581; EC 2.3.2.24]
108754962: ubiquitin-conjugating enzyme E2 S [K10583; EC 2.3.2.23]
Bruce (108750009): baculoviral IAP repeat-containing protein 6 (apollon) [K10586; EC 2.3.2.23]
Ube3a (108755990): ubiquitin-protein ligase E3 A [K10587; EC 2.3.2.26]
108746997: ubiquitin-protein ligase E3 B [K10588; EC 2.3.2.26]
108754914: ubiquitin-protein ligase E3 C [K10589; EC 2.3.2.26]
ctrip (108750605): E3 ubiquitin-protein ligase TRIP12 [K10590; EC 2.3.2.26]
Nedd4 (108752051): E3 ubiquitin-protein ligase NEDD4 [K10591; EC 2.3.2.26]
HUWE1 (108746590): E3 ubiquitin-protein ligase HUWE1 [K10592; EC 2.3.2.26]
hyd (108752298): E3 ubiquitin-protein ligase EDD1 [K10593; EC 2.3.2.26]
HERC2 (108750574): E3 ubiquitin-protein ligase HERC2 [K10595; EC 2.3.2.26]
Ube4B (108755794): ubiquitin conjugation factor E4 B [K10597; EC 2.3.2.27]
108748939: peptidyl-prolyl cis-trans isomerase-like 2 [K10598; EC 5.2.1.8]
Prp19 (108751918): pre-mRNA-processing factor 19 [K10599; EC 2.3.2.27]
108748272: U-box domain-containing protein 5 [K10600; EC 2.3.2.27]
sip3 (108745425): E3 ubiquitin-protein ligase synoviolin [K10601; EC 2.3.2.27]
Fancl (108751241): E3 ubiquitin-protein ligase FANCL [K10606; EC 2.3.2.27]
108753202: tripartite motif-containing protein 37 [K10608; EC 2.3.2.27]
Cul4 (108746258): cullin 4 [K10609]
pic (108753911): DNA damage-binding protein 1 [K10610]
Cul5 (108754276): cullin 5 [K10612]
Aos1 (108749350): ubiquitin-like 1-activating enzyme E1 A [K10684; EC 6.2.1.45]
Uba2 (108749094): ubiquitin-like 1-activating enzyme E1 B [K10685; EC 6.2.1.45]
Uba3 (108751462): NEDD8-activating enzyme E1 [K10686; EC 6.2.1.64]
108745833: ubiquitin-conjugating enzyme E2 W [K10688; EC 2.3.2.23, 2.3.2.25]
108753791: anaphase-promoting complex subunit 13 [K12456]
Diap2 (108755744): baculoviral IAP repeat-containing protein 2/3 [K16060]
Ubc2 (108745526): ubiquitin-conjugating enzyme E2 E [K20217; EC 2.3.2.23]
108746477: anaphase-promoting complex subunit 15 [K25228]
